Chorismate biosynthesis in Streptomyces yokosukanensis

Class: Metabolic intermediate biosynthesis. Proteins placed by automatic annotation (unreviewed entries).

Sub-pathway: chorismate from D-erythrose 4-phosphate and phosphoenolpyruvate
Step 1 of 7: 3-deoxy-7-phosphoheptulonate synthase (EC 2.5.1.54). Genes: AQI95_26005 (A0A101P152), AQI95_20130 (A0A101P3S8), AQI95_34930 (A0A117PZX6), AQI95_16165 (A0A117Q2K9)
  D-erythrose 4-phosphate + phosphoenolpyruvate + H2O = 7-phospho-2-dehydro-3-deoxy-D-arabino-heptonate + phosphate [RHEA:14717]
Step 2 of 7: 3-dehydroquinate synthase (EC 4.2.3.4). Genes: aroB (AQI95_28300, A0A101NZ72)
  7-phospho-2-dehydro-3-deoxy-D-arabino-heptonate = 3-dehydroquinate + phosphate [RHEA:21968]
Step 3 of 7: 3-dehydroquinate dehydratase (EC 4.2.1.10). Genes: aroQ (AQI95_21095, A0A101P2Z2), aroQ (AQI95_34865, A0A117PZK9), aroQ (AQI95_26025, A0A117Q0Y8)
  3-dehydroquinate = 3-dehydroshikimate + H2O [RHEA:21096]
Step 5 of 7: shikimate kinase (EC 2.7.1.71). Genes: aroK (AQI95_28305, A0A101NZ74)
  shikimate + ATP = 3-phosphoshikimate + ADP + H(+) [RHEA:13121]
Step 6 of 7: 3-phosphoshikimate 1-carboxyvinyltransferase (EC 2.5.1.19). Genes: aroA (AQI95_26000, A0A101P146), aroA (AQI95_26700, A0A124HF09)
  3-phosphoshikimate + phosphoenolpyruvate = 5-O-(1-carboxyvinyl)-3-phosphoshikimate + phosphate [RHEA:21256]
Step 7 of 7: chorismate synthase (EC 4.2.3.5). Genes: aroC (AQI95_28310, A0A101NZ69)
  5-O-(1-carboxyvinyl)-3-phosphoshikimate = chorismate + phosphate [RHEA:21020]
